Photosynthesis > photophosphorylation > photosystem II
Capsicum annuum, MapMan bin assignment (PLAZA 5.0)

Identifier: 1.1.1
Parent bin: Photosynthesis > photophosphorylation
Child terms with annotated genes: Photosynthesis > photophosphorylation > photosystem II > LHC-II complex (20); Photosynthesis > photophosphorylation > photosystem II > PS-II complex (92); Photosynthesis > photophosphorylation > photosystem II > assembly (40); Photosynthesis > photophosphorylation > photosystem II > repair and reassembly cycle (8); Photosynthesis > photophosphorylation > photosystem II > photosynthetic acclimation (29)

Photosynthesis > photophosphorylation > photosystem II > LHC-II complex (20):
- CAN.G523.87
- CAN.G257.18
- CAN.G257.17
- CAN.G523.84
- CAN.G1320.4
- CAN.G257.21
- CAN.G294.20
- CAN.G1330.27
- CAN.G638.31
- CAN.G154.14
- CAN.G257.16
- CAN.G638.32
- CAN.G257.14
- CAN.G854.10
- CAN.G17659.1
- CAN.G257.15
- CAN.G257.19
- CAN.G162.106
- CAN.G257.12
- CAN.G257.13

Photosynthesis > photophosphorylation > photosystem II > PS-II complex (92):
CAN.G179.55, CAN.G612.7, CAN.G1185.2, CAN.G210.10, CAN.G1595.10, CAN.G882.3, CAN.G1513.10, CAN.G750.1, CAN.G1738.5, CAN.G1183.1, CAN.G201.3, CAN.G5063.1, CAN.G8358.1, CAN.G364.4, CAN.G68.4, CAN.G187.13, CAN.G836.17, CAN.G1478.5, CAN.G1963.10, CAN.G1615.1, CAN.G93.5, CAN.G943.25, CAN.G511.2, CAN.G488.26, CAN.G2920.1,
CAN.G100.45, CAN.G1738.11, CAN.G824.14, CAN.G771.15, CAN.G485.2, CAN.G679.8, CAN.G741.20, CAN.G1021.11, CAN.G1159.13, CAN.G232.9, CAN.G1478.15, CAN.G219.13, CAN.G1963.9, CAN.G131.5, CAN.G201.1, CAN.G1148.12, CAN.G1851.2, CAN.G219.15, CAN.G43.4, CAN.G169.14, CAN.G1872.7, CAN.G877.7, CAN.G612.9, CAN.G1739.6, CAN.G886.6,
CAN.G456.6, CAN.G1478.18, CAN.G29.17, CAN.G424.102, CAN.G3.23, CAN.G43.5, CAN.G1693.7, CAN.G2018.9, CAN.G204.4, CAN.G1595.6, CAN.G741.21, CAN.G1478.16, CAN.G219.32, CAN.G413.2, CAN.G1318.11, CAN.G29.18, CAN.G1513.8, CAN.G1859.2, CAN.G89.4, CAN.G511.3, CAN.G386.10, CAN.G959.23, CAN.G1408.3, CAN.G210.11, CAN.G1408.2,
CAN.G885.5, CAN.G648.1, CAN.G1648.12, CAN.G148.15, CAN.G167.2, CAN.G841.3, CAN.G212.2, CAN.G129.14, CAN.G1963.8, CAN.G679.9, CAN.G1712.2, CAN.G364.3, CAN.G821.8, CAN.G68.5, CAN.G85.7, CAN.G1185.11, CAN.G612.8

Photosynthesis > photophosphorylation > photosystem II > assembly (40):
CAN.G83.1 CAN.G162.65 CAN.G162.27 CAN.G1110.55 CAN.G68.13 CAN.G236.14 CAN.G890.19 CAN.G1134.18 CAN.G2018.10 CAN.G1235.18 CAN.G845.20 CAN.G1166.26 CAN.G1655.1 CAN.G131.6 CAN.G572.7 CAN.G339.34 CAN.G134.174 CAN.G536.12 CAN.G947.40 CAN.G26.8 CAN.G126.33 CAN.G152.17 CAN.G564.16 CAN.G1041.19 CAN.G739.6
CAN.G508.2 CAN.G597.2 CAN.G1177.3 CAN.G329.5 CAN.G157.24 CAN.G634.5 CAN.G1263.26 CAN.G1041.38 CAN.G1513.9 CAN.G1932.3 CAN.G108.55 CAN.G473.42 CAN.G495.8 CAN.G933.18 CAN.G1739.5

Photosynthesis > photophosphorylation > photosystem II > repair and reassembly cycle (8):
CAN.G1437.9 CAN.G311.15 CAN.G809.79 CAN.G206.34 CAN.G311.108 CAN.G1228.6 CAN.G1360.9 CAN.G1834.14

Photosynthesis > photophosphorylation > photosystem II > photosynthetic acclimation (29):
CAN.G78.155, CAN.G29.20, CAN.G481.33, CAN.G1228.16, CAN.G292.14, CAN.G1388.9, CAN.G129.10, CAN.G430.6, CAN.G1231.12, CAN.G999.48, CAN.G660.9, CAN.G232.11, CAN.G1152.7, CAN.G659.15, CAN.G584.44, CAN.G63.1, CAN.G1040.10, CAN.G1018.4, CAN.G315.6, CAN.G134.169, CAN.G379.22, CAN.G995.2, CAN.G1150.7, CAN.G108.7, CAN.G551.82,
CAN.G1557.1, CAN.G276.1, CAN.G1076.24, CAN.G1678.4
